EMBL GEMs Clostridium populeti 743A: Sulfur metabolism
Organism: Clostridium populeti 743A
3 reactions.
The model file names no subsystems; reactions are grouped by the subsystem or pathway that their identifiers have in BiGG, VMH, KEGG or MetaCyc, so a group may be only a fragment of its pathway.

1. Adenosine 5'-phosphosulfate reductase; (APSR), EC 1.8.4.10
   Adenosine 5'-phosphosulfate + Reduced thioredoxin -> AMP + 2 H+ + Sulfite + Oxidized thioredoxin  (cytosol)

2. Sulfite reductase (ferredoxin dependent) (SULR3)
   8 H+ + Sulfite + 3 Ferredoxin (reduced form 4:2) -> 3 H2O + Hydrogen sulfide + 3 Ferredoxin (oxidized form 4:2)  (cytosol)

3. Thiosulfate Reductase (TSULR3e), EC 2.8.1.3
   2 Reduced glutathione + Thiosulfate <-> Oxidized glutathione + Hydrogen sulfide + Sulfite  (cytosol)